Pyruvate metabolism in Desulforegula conservatrix Mb1Pa
Subsystem of EMBL GEMs Desulforegula conservatrix Mb1Pa, a genome-scale metabolic model of Desulforegula conservatrix Mb1Pa. It holds 9 reactions and 9 genes.
The model file names no subsystems; reactions are grouped by the subsystem or pathway that their identifiers have in BiGG, VMH, KEGG or MetaCyc, so a group may be only a fragment of its pathway.

reaction | equation | compartment | EC | gene rule | PMID
Acetate kinase | Acetate + ATP ⇌ Acetyl phosphate + ADP | cytosol | 2.7.2.15 | WP_027358212.1 | -
Phosphotransacetylase | Acetyl-CoA + Phosphate ⇌ Acetyl phosphate + CoA | cytosol | 2.3.1.8 | WP_027358213.1 | -
D-lactate dehydrogenase | D-Lactate + NAD+ ⇌ H+ + NADH + Pyruvate | cytosol | 1.1.1.28 | - | -
Pyruvate formate lyase | CoA + Pyruvate → Acetyl-CoA + Formate | cytosol | 2.3.1.54 | WP_027358628.1 and WP_051283923.1 | -
Acetaldehyde dehydrogenase (acetylating) | Acetaldehyde + CoA + NAD+ ⇌ Acetyl-CoA + H+ + NADH | cytosol | 1.2.1.10 | WP_027360080.1 and WP_027360411.1 | -
Pyruvate synthase | CoA + 2 Flavodoxin semi oxidized + Pyruvate → Acetyl-CoA + CO2 + 2 Flavodoxin reduced + H+ | cytosol | - | - | -
Oxaloacetate decarboxylase | H+ + Oxaloacetate → CO2 + Pyruvate | cytosol | 4.1.1.3 | WP_027360107.1 | -
Alcohol dehydrogenase  reverse rxn  acetaldehyde   ethanol | Acetaldehyde + H+ + NADH → Ethanol + NAD+ | cytosol | 1.1.1.71 | WP_027359274.1 | -
Alcohol dehydrogenase (ethanol) | Ethanol + NAD+ ⇌ Acetaldehyde + H+ + NADH | cytosol | 1.1.1.71 | WP_027358600.1 or WP_027359274.1 | -